S-adenosyl-L-methionine biosynthesis in Puniceispirillum marinum (SeqCode)

Class: Amino-acid biosynthesis. Proteins placed by automatic annotation (unreviewed entries).

Other members. Genes: SAR116_1585 (D5BU81)
